A pathway in Rattus norvegicus.

How the pathway is wired:
- Long Chain Fatty Acid leads to Long chain Acyl-CoA (catalysed by (Acsl4, Acsl1, Acsf2, Acsl3))
- Long chain Acyl-CoA leads to Long chain acyl-carnitine (catalysed by Cpt1a)
- Long chain acyl-carnitine leads to Long chain acyl-carnitine (catalysed by Slc25a20; dashed line)
- Long chain acyl-carnitine leads to Long chain Acyl-CoA (catalysed by Cpt2)
- Long chain Acyl-CoA leads to 2,4 Dienoyl-CoA (catalysed by (Acads, Acadl, Acadm, Acadvl))
- Long chain Acyl-CoA leads to trans-D2-Enoyl-CoA (catalysed by (Acads, Acadl, Acadm, Acadvl))
- 2,4 Dienoyl-CoA leads to cis-D3-Enoyl-CoA (catalysed by Pecr)
- cis-D3-Enoyl-CoA leads to trans-D2-Enoyl-CoA (catalysed by Eci1)
- trans-D2-Enoyl-CoA leads to 3-L-Hydroxyacyl-CoA (catalysed by Ehhadh)
- 3-L-Hydroxyacyl-CoA leads to 3-Ketoacyl-CoA (catalysed by (Hadha, Hadh))
- 3-Ketoacyl-CoA leads to Acyl-CoA (n-2) + Acetyl-CoA (catalysed by SCP2)
- Acyl-CoA (n-2) leads to Long chain Acyl-CoA

Members (17): Acsl4, Scp2, Cpt2, Ehhadh, Acsl1, Eci1, Acads, Hadha, Cpt1a, Acsf2, Acsl3, Acadl, Acadm, Acadvl, Hadh, Slc25a20, Pecr

Compounds: Long chain Acyl-CoA (CHEBI:83139), 3-Ketoacyl-CoA (CHEBI:57347), cis-D3-Enoyl-CoA, Long chain Acyl-CoA, Long chain acyl-carnitine, Acetyl-CoA (CAS 72-89-9), 3-L-Hydroxyacyl-CoA, Long Chain Fatty Acid (CHEBI:15904), trans-D2-Enoyl-CoA (CHEBI:10723), Acyl-CoA (n-2) (CHEBI:17984), 2,4 Dienoyl-CoA

This is the pathway: Mitochondrial long chain fatty acid beta-oxidation
Rattus norvegicus pathway, WikiPathways WP368
This pathway was inferred from Homo sapiens pathway WP368.gpml (WP368_r142035) with a 94.0% conversion rate.
Classified as: fatty acid beta degradation pathway; classic metabolic pathway

Pathway describing the mitochondrial long chain fatty acid beta-oxidation.

Proteins on this pathway have targeted assays available via the CPTAC Assay Portal.

Diagram labels: cytosol; mitochondrial matrix; Acyl-CoA dehydrogenases:; unsaturated; saturated
Notes on components:
- Hadha: similiar to: ECHA RAT